Organism: Glycine max
Source: MapMan bin assignment (MapMan store resource 533)

Genes assigned to this bin (3):
- LOC100810850 (fumarate hydratase 1, mitochondrial)
- LOC100813552 (fumarate hydratase 1, mitochondrial)
- LOC100819617 (fumarate hydratase 1, mitochondrial)

MapMan bin: Cellular respiration > tricarboxylic acid cycle > fumarase
Identifier: 2.3.7
Parent bin: Cellular respiration > tricarboxylic acid cycle
